L-histidine degradation into L-glutamate in Rohdeia mirabilis

Class: Amino-acid degradation. Proteins placed by automatic annotation (unreviewed entries).

Sub-pathway: N-formimidoyl-L-glutamate from L-histidine
Step 1 of 3: histidine ammonia-lyase (EC 4.3.1.3). Genes: hutH (Pla163_27270, A0A518D2C5)
  L-histidine = trans-urocanate + NH4(+) [RHEA:21232]
Step 2 of 3: urocanate hydratase (EC 4.2.1.49). Genes: hutU (Pla163_27190, A0A518D2A1)
  4-imidazolone-5-propanoate = trans-urocanate + H2O [RHEA:13101]
Step 3 of 3: imidazolonepropionase (EC 3.5.2.7). Genes: hutI_2 (Pla163_26230, A0A518D1Z0)
  4-imidazolone-5-propanoate + H2O = N-formimidoyl-L-glutamate [RHEA:23660]

Not placed at a step:
Other members. Genes: fchA (Pla163_12350, A0A518CY22)
